Organism: Beta vulgaris subsp. vulgaris
Source: MapMan bin assignment (MapMan store resource 534)

Genes assigned to this bin (1):
- bv7_180070_zhzf

MapMan bin: Cytoskeleton organisation > microfilament network > actin-membrane compartment interaction > NET-type actin-membrane nexus protein families > actin-binding protein (NET3)
Identifier: 20.2.5.1.3
Parent bin: Cytoskeleton organisation > microfilament network > actin-membrane compartment interaction > NET-type actin-membrane nexus protein families
